Biotin biosynthesis in Desulfonema ishimotonii

Class: Cofactor biosynthesis. Proteins placed by automatic annotation (unreviewed entries).

Sub-pathway: biotin from 7,8-diaminononanoate
Step 2 of 2: biotin synthase (EC 2.8.1.6). Genes: bioB (DENIS_4163, A0A401G1S2)
  (4R,5S)-dethiobiotin + (sulfur carrier)-SH + 2 reduced [2Fe-2S]-[ferredoxin] + 2 S-adenosyl-L-methionine = (sulfur carrier)-H + biotin + 2 5'-deoxyadenosine + 2 L-methionine + 2 oxidized [2Fe-2S]-[ferredoxin] [RHEA:22060]
